Organism: Giesbergeria anulus. Proteins placed by automatic annotation (unreviewed entries).

Sub-pathway: malonyl-CoA from acetyl-CoA
Step 1 of 1: biotin carboxylase (EC 6.3.4.14). Genes: SAMN02982919_01729 (A0A1H9LDM5)
  N(6)-biotinyl-L-lysyl-[protein] + hydrogencarbonate + ATP = N(6)-carboxybiotinyl-L-lysyl-[protein] + ADP + phosphate + H(+) [RHEA:13501]
Step 1 of 1: acetyl-CoA carboxytransferase (EC 2.1.3.15). Genes: accD (SAMN02982919_01060, A0A1H9IA68), accA (SAMN02982919_01643, A0A1H9KRY6)
  N(6)-carboxybiotinyl-L-lysyl-[protein] + acetyl-CoA = N(6)-biotinyl-L-lysyl-[protein] + malonyl-CoA [RHEA:54728]

Pathway: malonyl-CoA biosynthesis (lipid metabolism) in Giesbergeria anulus.
